Vesicle trafficking > multi-pathway trafficking regulation > vesicle tethering > HOPS/CORVET tethering complexes > component VPS11
Cucumis sativus, MapMan bin assignment (MapMan store resource 536)

Identifier: 22.5.2.9.1
Parent bin: Vesicle trafficking > multi-pathway trafficking regulation > vesicle tethering > HOPS/CORVET tethering complexes

Genes assigned to this bin (1):
- csav3_6g009510
